Organism: Niallia endozanthoxylica. Proteins placed by automatic annotation (unreviewed entries).

Sub-pathway: malonyl-CoA from acetyl-CoA
Step 1 of 1: biotin carboxylase (EC 6.3.4.14). Genes: accC (F4V44_10295, A0A5J5HVV0)
  N(6)-biotinyl-L-lysyl-[protein] + hydrogencarbonate + ATP = N(6)-carboxybiotinyl-L-lysyl-[protein] + ADP + phosphate + H(+) [RHEA:13501]
Step 1 of 1: acetyl-CoA carboxytransferase (EC 2.1.3.15). Genes: accD (F4V44_01275, A0A5J5I7C2), accA (F4V44_01280, A0A5J5I9R9)
  N(6)-carboxybiotinyl-L-lysyl-[protein] + acetyl-CoA = N(6)-biotinyl-L-lysyl-[protein] + malonyl-CoA [RHEA:54728]

Pathway: malonyl-CoA biosynthesis (lipid metabolism) in Niallia endozanthoxylica.
